Methionine and cysteine metabolism in Lactonifactor longoviformis DSM 17459
Subsystem of AGORA2 Lactonifactor longoviformis DSM 17459, a genome-scale metabolic model of Lactonifactor longoviformis DSM 17459, version 2.01. It holds 15 reactions and 21 genes.
Reactions are grouped by the subsystem they have in other AGORA2 strains.

reaction | equation | compartment | EC | gene rule | PMID
S-adenosylhomocysteine nucleosidase reversible | S-Adenosyl-L-homocysteine + H2O <=> Adenine + S-Ribosyl-L-homocysteine | cytoplasm | 3.2.2.9 | (BUA56_RS08245 or BUA56_RS10120) and (BUA56_RS08245 or BUA56_RS10120) | -
S-ribosylhomocysteine cleavage enzyme | S-Ribosyl-L-homocysteine => 4,5-dihydroxy-2,3-pentanedione + L-homocysteine | cytoplasm | 4.4.1.21 | BUA56_RS01675 | -
O-Acetyl-L-homoserine acetate-lyase | O-Acetyl-L-homoserine + Reduced thioredoxin + thiosulfate(2-) <=> Acetate + H+ + L-homocysteine + Sulfite + Oxidized thioredoxin | cytoplasm | 2.5.1.49 | BUA56_RS19290 or BUA56_RS15060 | -
cysteine synthase (Thiosulfate) | O-Acetyl-L-serine + Reduced thioredoxin + thiosulfate(2-) <=> Acetate + L-cysteine + H+ + Sulfite + Oxidized thioredoxin | cytoplasm | 2.5.1.47 | BUA56_RS14715 or BUA56_RS08085 | -
Cysteine Desulfhydrase | L-cysteine + H2O => Hydrogen sulfide + Ammonium + Pyruvate | cytoplasm | 4.4.1.1 | BUA56_RS19870 or BUA56_RS08080 | -
O-acetylhomoserine (thiol)-lyase | O-Acetyl-L-homoserine + Hydrogen sulfide => Acetate + H+ + L-homocysteine | cytoplasm | 2.5.1.49 | BUA56_RS15060 or BUA56_RS19290 | -
5-MethyltetrahydrofolateL-homocysteine S-methyltransferase | 5-Methyltetrahydrofolate + L-homocysteine <=> H+ + L-methionine + 5,6,7,8-Tetrahydrofolate | cytoplasm | 2.1.1.13 | BUA56_RS04850 or BUA56_RS00845 or BUA56_RS00850 or BUA56_RS19695 | -
Methionine Adenosyltransferase | ATP + H2O + L-methionine => S-Adenosyl-L-methionine + phosphate + Diphosphate | cytoplasm | 2.5.1.6 | BUA56_RS21710 | -
cysteine synthase | O-Acetyl-L-serine + Hydrogen sulfide => Acetate + L-cysteine + H+ | cytoplasm | 2.5.1.47 | BUA56_RS08085 or BUA56_RS14715 | -
O-succinylhomoserine lyase (H2S), irreversible | Hydrogen sulfide + O-Succinyl-L-homoserine => H+ + L-homocysteine + Succinate | cytoplasm | 4.2.99.9 | BUA56_RS15060 or BUA56_RS19290 | -
cystathionine b-lyase | L-cystathionine + H2O => L-homocysteine + Ammonium + Pyruvate | cytoplasm | 4.4.1.8 | BUA56_RS08080 or BUA56_RS19870 | -
2-Hydroxy-3-keto-5-methylthiopentenyl-1-phosphate isomerase | 2-Hydroxy-3-keto-5-methylthiopentenyl-1-phosphate => 2,3-diketo-5-methylthio-1-phosphopentane | cytoplasm | 5.3.2.5 | BUA56_RS18610 | -
homoserine O-succinyltransferase | L-homoserine + Succinyl-CoA => CoA + O-Succinyl-L-homoserine | cytoplasm | 2.3.1.46 | BUA56_RS00300 | -
Serine acetyltransferase (EC 2.3.1.30) | Acetyl-CoA + L-serine => O-Acetyl-L-serine + CoA | cytoplasm | 2.3.1.30 | BUA56_RS17080 | -
L-Serine Ammonia-Lyase Ec:4.3.1.17 | L-serine => Ammonium + Pyruvate | cytoplasm | 4.3.1.17 | (BUA56_RS13915 or BUA56_RS20140 or BUA56_RS11880) and BUA56_RS20145 | -

Genes: BUA56_RS08245, BUA56_RS10120, BUA56_RS15060, BUA56_RS19290, BUA56_RS19870, BUA56_RS08080, BUA56_RS08085, BUA56_RS14715, BUA56_RS18610, BUA56_RS00300, BUA56_RS21710, BUA56_RS04850, BUA56_RS00845, BUA56_RS00850, BUA56_RS19695, BUA56_RS01675, BUA56_RS17080, BUA56_RS13915, BUA56_RS20140, BUA56_RS11880, BUA56_RS20145